UDP-alpha-D-xylose biosynthesis in Humitalea rosea

Class: Nucleotide-sugar biosynthesis. Proteins placed by automatic annotation (unreviewed entries).

Other members. Genes: C8P66_13512 (A0A2W7HZQ6), C8P66_106138 (A0A2W7IPW5)
